One subsystem of EMBL GEMs Nocardiopsis alba ATCC BAA 2165, a genome-scale metabolic model of Nocardiopsis alba ATCC BAA 2165: 3 reactions and 2 genes.
The model file names no subsystems; reactions are grouped by the subsystem or pathway that their identifiers have in BiGG, VMH, KEGG or MetaCyc, so a group may be only a fragment of its pathway.

1. HSDx, EC 1.1.1.3
   L-Homoserine + NAD+ <-> L-Aspartate 4-semialdehyde + H+ + NADH  (cytosol)
   Genes: AC3XPO_RS20840 [WP_017536388_1]

2. L-allo-Threonine Aldolase, EC 4.1.2.5
   L-Allo-threonine -> Acetaldehyde + Glycine  (cytosol)
   Genes: WP_014909746.1

3. Threonine aldolase, EC 4.1.2.5
   L-Threonine -> Acetaldehyde + Glycine  (cytosol)
   Genes: WP_014909746.1

Subsystem: Glycine, serine, alanine, and threonine metabolism